Organism: Medicago truncatula
Source: MapMan bin assignment (PLAZA 5.0)

Genes assigned to this bin (3):
- Medtr8g063090
- Medtr7g033685
- Medtr7g033700

MapMan bin: Chromatin organisation > DNA methylation > RNA-directed DNA methylation (RdDM) pathway > RNA polymerase-IV/V auxiliary factor (RDM4)
Identifier: 12.5.1.6
Parent bin: Chromatin organisation > DNA methylation > RNA-directed DNA methylation (RdDM) pathway
